Metabolic network seed_Seed214092_1 of Yersinia pestis: one group of reactions.

- FACOAL140(ISO) (rxn05247): CoA + ATP + fa1 => diphosphate + AMP + fa1coa [cytoplasm]. Genes: peg.695 or peg.2142
- FACOAL150(anteiso) (rxn05248): CoA + ATP + fa4 => diphosphate + AMP + fa4coa [cytoplasm]. Genes: peg.695 or peg.2142
- FACOAL150(ISO) (rxn05249): CoA + ATP + fa3 => diphosphate + AMP + fa3coa [cytoplasm]. Genes: peg.695 or peg.2142
- FACOAL160(ISO) (rxn05250): CoA + ATP + fa6 => diphosphate + AMP + fa6coa [cytoplasm]. Genes: peg.695 or peg.2142
- FACOAL170(anteiso) (rxn05251): CoA + ATP + fa12 => diphosphate + AMP + fa12coa [cytoplasm]. Genes: peg.695 or peg.2142
- FACOAL170(ISO) (rxn05252): CoA + ATP + fa11 => diphosphate + AMP + fa11coa [cytoplasm]. Genes: peg.695 or peg.2142
- acyl-coenzyme A ligase (rxn09449): CoA + ATP + octadecanoate => octadecanoyl-CoA + diphosphate + AMP [cytoplasm]. Genes: peg.695 or peg.2142
- O-Succinylbenzoate:CoA ligase (AMP-forming) (rxn02831): 2-succinylbenzoate + CoA + ATP => diphosphate + AMP + 2-succinylbenzoyl-CoA [cytoplasm]. Genes: peg.2571
- Succinate:CoA ligase (ADP-forming) (rxn00285): succinyl-CoA + ADP + phosphate <=> CoA + ATP + succinate [cytoplasm]. Genes: peg.1244 and peg.1245
- Propionyladenylate:CoA propionyltransferase (rxn00675): CoA + propanoyl-AMP(1-) => propanoyl-CoA + AMP + H(+) [cytoplasm]. Genes: peg.419
- ATP:propanoate adenylyltransferase (rxn00986): diphosphate + propanoyl-AMP(1-) => propanoate + ATP + H(+) [cytoplasm]. Genes: peg.419
- Propanoate:CoA ligase (ADP-forming) (rxn00669): propanoate + CoA + ATP <=> propanoyl-CoA + ADP + phosphate [cytoplasm]. Genes: peg.419
- Acetate:CoA ligase (AMP-forming) (rxn00175): acetyl-CoA + diphosphate + AMP <=> CoA + ATP + acetate [cytoplasm]. Genes: peg.419
- acyl-coenzyme A ligase (rxn05736): CoA + ATP + tetradecanoate => tetradecanoyl-CoA + diphosphate + AMP [cytoplasm]. Genes: peg.695 or peg.2142
- Palmitate:CoA ligase (AMP-forming) (rxn00947): hexadecanoate + CoA + ATP => hexadecanoyl-CoA + diphosphate + AMP [cytoplasm]. Genes: peg.695 or peg.2142

Group: Ligases: forming carbon-sulfur bonds (EC 6.2)
